Cytoskeleton in muscle cells - Carettochelys insculpta (pitted-shelled turtle)
KEGG pathway ciz04820
Organism: Carettochelys insculpta (pitted-shelled turtle) (Eukaryotes > Animals > Reptiles > Testudines)
Derived from the reference map by orthology, which does not show that the pathway is active here.
Only part of this genome's gene assignments is listed here.
Class: Cellular Processes > Cell motility

## Genes
  AMPD2 (142001770): (RefSeq) AMP deaminase 2 isoform X1 [K01490; EC 3.5.4.6]
  AMPD1 (142001915): (RefSeq) AMP deaminase 1 isoform X1 [K01490; EC 3.5.4.6]
  AMPD3 (142014582): (RefSeq) AMP deaminase 3 isoform X1 [K01490; EC 3.5.4.6]
  ATP1A3 (142003702): (RefSeq) sodium\/potassium-transporting ATPase subunit alpha-3 [K01539; EC 7.2.2.13]
  142003865: sodium\/potassium-transporting ATPase subunit alpha-2 [K01539; EC 7.2.2.13]
  ATP1A1 (142016409): (RefSeq) sodium\/potassium-transporting ATPase subunit alpha-1 [K01539; EC 7.2.2.13]
  ATP1B2 (142005729): (RefSeq) sodium/potassium-transporting ATPase subunit beta-2 [K01540]
  ATP1B1 (142015919): (RefSeq) sodium/potassium-transporting ATPase subunit beta-1 [K01540]
  ATP1B3 (142018453): (RefSeq) sodium/potassium-transporting ATPase subunit beta-3 [K01540]
  ATP1B4 (142020263): (RefSeq) protein ATP1B4 [K01540]
  ENO3 (142005677): (RefSeq) beta-enolase [K01689; EC 4.2.1.11]
  ENO2 (142007081): (RefSeq) gamma-enolase isoform X1 [K01689; EC 4.2.1.11]
  ENO1 (142025591): (RefSeq) alpha-enolase isoform X1 [K01689; EC 4.2.1.11]
  FMN2 (142010677): formin 2 [K02184]
  DAAM2 (142011026): dishevelled associated activator of morphogenesis [K04512]
  DAAM1 (142014173): dishevelled associated activator of morphogenesis [K04512]
  DCN (142022301): decorin [K04660]
  LAMA1 (142009397): laminin, alpha 1/2 [K05637]
  LAMA2 (142011325): laminin, alpha 1/2 [K05637]
  142019544: actin beta/gamma 1 [K05692]
  142019622: actin beta/gamma 1 [K05692]
  ACTB (142021888): actin beta/gamma 1 [K05692]
  ACTG1 (142023379): actin beta/gamma 1 [K05692]
  ACTL8 (142025569): actin beta/gamma 1 [K05692]
  VCL (142015992): vinculin [K05700]
  FN1 (142016841): fibronectin 1 [K05717]
  ITGB1 (142008088): (RefSeq) integrin beta-1 isoform X1 [K05719]
  MYL1 (142016614): myosin light chain 1 [K05738]
  DIAPH1 (142021281): diaphanous 1 [K05740]
  DIAPH2 (142020319): diaphanous 2 [K05741]
  DIAPH3 (142005322): diaphanous 3 [K05745]
  SPTAN1 (142023777): spectrin alpha, non-erythrocytic (fodrin) [K06114]
  SPTBN1 (142010914): spectrin beta, non-erythrocytic 1/4/5 [K06115]
  SPTBN5 (142014689): spectrin beta, non-erythrocytic 1/4/5 [K06115]
  SPTBN4 (142024731): spectrin beta, non-erythrocytic 1/4/5 [K06115]
  COL1A1 (142002871): collagen type I alpha [K06236]
  COL1A2 (142007991): collagen type I alpha [K06236]
  COL4A2 (142011136): collagen type IV alpha [K06237]
  COL4A1 (142011142): collagen type IV alpha [K06237]
  COL4A4 (142018646): collagen type IV alpha [K06237]
  COL4A5 (142020340): collagen type IV alpha [K06237]
  COL4A6 (142020356): collagen type IV alpha [K06237]
  142009762: collagen type VI alpha [K06238]
  COL6A6 (142009763): collagen type VI alpha [K06238]
  COL6A1 (142016681): collagen type VI alpha [K06238]
  COL6A3 (142017194): collagen type VI alpha [K06238]
  COL6A2 (142017260): collagen type VI alpha [K06238]
  AGRN (142025579): agrin [K06254]
  HSPG2 (142000901): basement membrane-specific heparan sulfate proteoglycan core protein [K06255]
  SDC1 (142010587): (RefSeq) syndecan-1 [K06257]
  DAG1 (142019315): dystroglycan 1 [K06265]
  TLN1 (142013918): talin [K06271]
  TLN2 (142019414): talin [K06271]
  ZYX (142017141): zyxin [K06273]
  ITGA2B (142002588): (RefSeq) integrin alpha-IIb [K06476]
  ITGA1 (142013773): (RefSeq) integrin alpha-1 [K06480]
  ITGA2 (142013770): (RefSeq) integrin alpha-2 [K06481]
  ITGA3 (142002674): (RefSeq) integrin alpha-3 isoform X1 [K06482]
  ITGA4 (142016829): (RefSeq) integrin alpha-4 [K06483]
  ITGA5 (142003391): (RefSeq) integrin alpha-5 isoform X1 [K06484]
  ITGA6 (142016674): (RefSeq) integrin alpha-6 isoform X1 [K06485]
  ITGAV (142017042): (RefSeq) integrin alpha-V [K06487]
  ITGB3 (142002597): (RefSeq) integrin beta-3 [K06493]
  ITGB4 (142023366): (RefSeq) integrin beta-4 isoform X1 [K06525]
  ITGA7 (142003417): integrin alpha 7 [K06583]
  ITGA8 (142008904): integrin alpha 8 [K06584]
  ITGA9 (142009717): integrin alpha 9 [K06585]
  ITGA10 (142004009): integrin alpha 10 [K06586]
  ITGA11 (142019764): integrin alpha 11 [K06587]
  ITGB5 (142016739): integrin beta 5 [K06588]
  ITGB6 (142016951): integrin beta 6 [K06589]
  ITGB7 (142003012): integrin beta 7 [K06590]
  ITGB8 (142007952): integrin beta 8 [K06591]
  142013664: versican core protein [K06793]
  FBN1 (142019844): fibrillin 1 [K06825]
  NID1 (142011145): nidogen (entactin) [K06826]
  NID2 (142014138): nidogen (entactin) [K06826]
  DSG2 (142008584): desmoglein 2 [K07597]
  VIM (142008033): vimentin [K07606]
  DES (142017021): desmin [K07610]
  LMNB2 (142002188): lamin B [K07611]
  LMNB1 (142013530): lamin B [K07611]
  142019604: lamin B [K07611]
  BGN (142024370): biglycan [K08118]
  COL9A2 (142001317): collagen type IX alpha [K08131]
  COL9A1 (142010528): collagen type IX alpha [K08131]
  COL9A3 (142022382): collagen type IX alpha [K08131]
  CAPN3 (142014470): (RefSeq) calpain-3 [K08573; EC 3.4.22.54]
  ANK3 (142016059): ankyrin-3 [K09259]
  TPM3 (142003846): tropomyosin 3 [K09290]
  CSRP1 (142001775): cysteine and glycine-rich protein [K09377]
  CSRP2 (142007396): cysteine and glycine-rich protein [K09377]
  CSRP3 (142014700): cysteine and glycine-rich protein [K09377]
  JUP (142002854): junction plakoglobin [K10056]
  MYL2 (142022528): myosin regulatory light chain 2 [K10351]
  MYH9 (142020516): myosin heavy chain 9/10/11/14 [K10352]
  MYH11 (142021924): myosin heavy chain 9/10/11/14 [K10352]
  MYH10 (142023387): myosin heavy chain 9/10/11/14 [K10352]
  142025196: myosin heavy chain 9/10/11/14 [K10352]
  ACTA1 (142011173): actin, alpha skeletal muscle [K10354]
  CAPZA1 (142001955): F-actin-capping protein subunit alpha [K10364]
  CAPZA3 (142007179): F-actin-capping protein subunit alpha [K10364]
  CAPZA2 (142023680): F-actin-capping protein subunit alpha [K10364]
  CAPZB (142025608): F-actin-capping protein subunit beta [K10365]
  DMD (142013315): dystrophin [K10366]
  TNNI1 (142001827): troponin I, slow skeletal muscle [K10371]
  TNNT1 (142024206): troponin T, slow skeletal muscle [K10372]
  TPM1 (142019440): tropomyosin 1 [K10373]
  TPM2 (142013919): tropomyosin 2 [K10374]
  TPM4 (142002152): tropomyosin 4 [K10375]
  DSP (142009517): desmoplakin [K10381]
  PLEC (142009001): plectin [K10388]
  TRIM54 (142011682): tripartite motif-containing protein 54 [K10653]
  TRIM55 (142009299): tripartite motif-containing protein 55 [K10654]
  142022154: tripartite motif-containing protein 55 [K10654]
  TRIM63 (142001249): (RefSeq) E3 ubiquitin-protein ligase TRIM63 isoform X1 [K10655; EC 2.3.2.27]
  TNNC2 (142022023): troponin C, skeletal muscle [K12042]
  TNNI2 (142014759): troponin I, fast skeletal muscle [K12043]
  TNNI3 (142024457): troponin I, cardiac muscle [K12044]
  TNNT2 (142001754): troponin T, cardiac muscle [K12045]
  TNNT3 (142014756): troponin T, fast skeletal muscle [K12046]
  ACTC1 (142014407): actin, alpha cardiac muscle [K12314]
  142014604: actin, alpha cardiac muscle [K12314]
  ACTG2 (142004333): actin, gamma-enteric smooth muscle [K12315]
  MYBPC1 (142020003): myosin-binding protein C, slow-type [K12557]
  MYBPC2 (142024263): myosin-binding protein C, fast-type [K12558]
  SGCD (142021243): delta-sarcoglycan [K12563]
  SGCG (142008314): gamma-sarcoglycan [K12564]
  SGCA (142002617): alpha-sarcoglycan [K12565]
  SGCB (142012483): beta-sarcoglycan [K12566]
  TTN (142016668): (RefSeq) titin isoform X1 [K12567; EC 2.7.11.1]
  MYBPC3 (142014556): myosin-binding protein C, cardiac-type [K12568]
  142025088: emerin [K12569]
  LMNA (142003902): lamin A/C [K12641]
  PKP2 (142007228): plakophilin 2 [K12642]
  MYL3 (142008186): myosin light chain 3 [K12749]
  MYL4 (142002656): myosin light chain 4 [K12750]
  MYL5 (142013328): myosin regulatory light chain 5 [K12753]
  MYL7 (142004274): myosin regulatory light chain 7 [K12754]
  MYL9 (142022404): myosin regulatory light chain 9 [K12755]
  MYL11 (142015062): fast skeletal myosin light chain 2 [K12758]
  FHL2 (142011548): four and a half LIM domains protein 2 [K14380]
  SDC2 (142009207): (RefSeq) syndecan-2 [K16336]
  SDC3 (142001276): syndecan 3 [K16337]
  SDC4 (142022040): syndecan 4 [K16338]
  THBS1 (142014421): thrombospondin 1 [K16857]
  FBLN1 (142018029): fibulin 1/2 [K17307]
  FBLN2 (142018999): fibulin 1/2 [K17307]
  OBSCN (142008196): (RefSeq) obscurin isoform X1 [K17531; EC 2.7.11.1]
  NEB (142017204): nebulin [K18267]
  SYNE1 (142011243): nesprin-1 [K19326]
  SYNE2 (142014191): nesprin-2 [K19346]
  142010679: SUN domain-containing protein 1/2 [K19347]
  SUN2 (142020903): SUN domain-containing protein 1/2 [K19347]
  SUN1 (142021838): SUN domain-containing protein 1/2 [K19347]
  LBR (142011060): (RefSeq) delta(14)-sterol reductase LBR isoform X1 [K19532; EC 1.3.1.70]
  PDLIM5 (142012786): PDZ and LIM domain protein 5/6/7 [K19867]
  LDB3 (142016051): PDZ and LIM domain protein 5/6/7 [K19867]
  PDLIM7 (142021342): PDZ and LIM domain protein 5/6/7 [K19867]
  MYOT (142021333): myotilin [K19875]
  TCAP (142002543): telethonin [K19879]
  142002544: telethonin [K19879]
  ACTN2 (142011140): actinin alpha 2/3 [K21073]
  ACTN3 (142018969): actinin alpha 2/3 [K21073]
  ANKRD1 (142016139): ankyrin repeat domain-containing protein 1 [K21433]
  SYNE3 (142014268): nesprin-3 [K21761]
  MYPN (142016076): myopalladin [K22028]
  LMOD1 (142001917): leiomodin [K22030]
  LMOD3 (142018854): leiomodin [K22030]
  LMOD2 (142023849): leiomodin [K22030]
  SSPN (142018528): sarcospan [K22194]
  FBN3 (142002094): fibrillin 2/3 [K23342]
  FBN2 (142013535): fibrillin 2/3 [K23342]
  PDLIM2 (142004146): PDZ and LIM domain protein 1/2/3/4 [K23353]
  PDLIM3 (142012531): PDZ and LIM domain protein 1/2/3/4 [K23353]
  PDLIM1 (142015802): PDZ and LIM domain protein 1/2/3/4 [K23353]
  PDLIM4 (142021005): PDZ and LIM domain protein 1/2/3/4 [K23353]
  SPTBN2 (142018766): spectrin beta, non-erythrocytic 2 [K23932]
  FMNL1 (142002559): formic-like protein [K23957]
  FMNL3 (142003084): formic-like protein [K23957]
  FMNL2 (142016805): formic-like protein [K23957]
  142014211: inverted formin-2 [K23958]
  SNTA1 (142022355): alpha-syntrophin [K24063]
  SNTB1 (142009144): beta-syntrophin [K24064]
  SNTB2 (142020658): beta-syntrophin [K24064]
  SYNPO2 (142012698): synaptopodin-2 [K24066]
  142023672: myosin heavy chain, skeletal muscle, adult [K24220]
  FHL3 (142001240): four and a half LIM domains protein 3 [K24414]
  NRAP (142015569): nebulin-related-anchoring protein [K24421]
  MYBPH (142001912): myosin-binding protein H [K24494]
  MYOM3 (142001341): myomesin [K24495]
  MYOM1 (142009389): myomesin [K24495]
  MYOM2 (142011528): myomesin [K24495]
  NEBL (142008047): nebulette [K25865]
  DTNA (142009340): dystrobrevin alpha [K26998]
  SGCE (142007989): epsilon-sarcoglycan [K27061]
  SGCZ (142012507): zeta-sarcoglycan [K27062]
  XIRP1 (142008142): xin actin-binding repeat-containing protein [K27381]
  XIRP2 (142016753): xin actin-binding repeat-containing protein [K27381]
  CKM (142024438): (RefSeq) creatine kinase M-type [K27382; EC 2.7.3.2]
  FLNC (142001196): filamin-C [K27393]
  TMEM43 (142019365): transmembrane protein 43 [K27488]
